Lipoate biosynthesis in Herbinix luporum SD1D

Genome GCF_900070325.1 (Clostridia); 1 of 3 orthologous groups present.

- LplA, Lipoate-protein ligase A (COG0095; EC 6.3.1.20): SD1D_RS09030 (WP_242955209.1, 332 aa)
Not found in this genome: LipA (COG0320), LipB (COG0321)
